# Carbohydrate metabolism > sucrose metabolism > translocation

Organism: Chenopodium quinoa
Source: MapMan bin assignment (MapMan store resource 546)

Carbohydrate metabolism > sucrose metabolism > translocation > sucrose transporter (2):
aur62005747-ra, aur62028811-ra

Identifier: 3.1.3
Parent bin: Carbohydrate metabolism > sucrose metabolism
Child terms with annotated genes: Carbohydrate metabolism > sucrose metabolism > translocation > sucrose transporter (2)
